A KEGG organism pathway
Organism: Pseudonocardia dioxanivorans (Prokaryotes > Bacteria > Actinomycetota > Pseudonocardia)
Derived from the reference map by orthology, which does not show that the pathway is active here.

## Reactions
  Formamide => Ammonia. Formamide + H2O <=> Formate + Ammonia (R00524, EC 3.5.1.49). Catalysed by formamidase: Psed_3049, Psed_3799, Psed_4884.
  alpha-Aminopropiononitrile => Alanine. alpha-Aminopropiononitrile + 2 H2O <=> Alanine + Ammonia (R03542, EC 3.5.5.1). Catalysed by nitrilase: Psed_2545, Psed_4247.
  gamma-Amino-gamma-cyanobutanoate => Glutamate. gamma-Amino-gamma-cyanobutanoate + 2 H2O <=> Glutamate + Ammonia (R01887, EC 3.5.5.1). Catalysed by nitrilase: Psed_2545, Psed_4247.
  L-Asparagine => L-Aspartate. L-Asparagine + H2O <=> L-Aspartate + Ammonia (R00485, EC 3.5.1.1). Catalysed by L-asparaginase: Psed_0687.
  3-Cyano-L-alanine => gamma-Glutamyl-beta-cyanoalanine. 3-Cyano-L-alanine + L-Glutamate <=> gamma-Glutamyl-beta-cyanoalanine + H2O (R03970, EC 2.3.2.2). Catalysed by gamma-glutamyltranspeptidase / glutathione hydrolase: Psed_1341.
  3-Aminopropiononitrile => gamma-Glutamyl-beta-aminopropiononitrile. 3-Aminopropiononitrile + L-Glutamate <=> gamma-Glutamyl-beta-aminopropiononitrile + H2O (R03971, EC 2.3.2.2). Catalysed by gamma-glutamyltranspeptidase / glutathione hydrolase: Psed_1341.
  Glycine <=> L-Serine. 5,10-Methylenetetrahydrofolate + Glycine + H2O <=> Tetrahydrofolate + L-Serine (R00945, EC 2.1.2.1). Catalysed by glycine hydroxymethyltransferase: Psed_1674, Psed_2550.

Name of this pathway: Cyanoamino acid metabolism - Pseudonocardia dioxanivorans
KEGG pathway pdx00460
Class: Metabolism > Metabolism of other amino acids
